A KEGG organism pathway
Organism: Paracoccus seriniphilus (Prokaryotes > Bacteria > Alphaproteobacteria > Paracoccus)
Derived from the reference map by orthology, which does not show that the pathway is active here.

## Reaction sequence 1
(1) D-Fructose 6-phosphate => D-Glucosamine 6-phosphate. L-Glutamine + D-Fructose 6-phosphate <=> L-Glutamate + D-Glucosamine 6-phosphate (R00768, EC 2.6.1.16). Catalysed by glutamine---fructose-6-phosphate transaminase (isomerizing): glmS (JHW44_06115), JHW44_12905, glmS (JHW44_14060).
(2) D-Glucosamine 6-phosphate <=> alpha-D-Glucosamine 1-phosphate. alpha-D-Glucosamine 1-phosphate <=> D-Glucosamine 6-phosphate (R02060, EC 5.4.2.10). Catalysed by phosphoglucosamine mutase: JHW44_08145.
(3) alpha-D-Glucosamine 1-phosphate => N-Acetyl-alpha-D-glucosamine 1-phosphate. Acetyl-CoA + alpha-D-Glucosamine 1-phosphate <=> CoA + N-Acetyl-alpha-D-glucosamine 1-phosphate (R05332, EC 2.3.1.157). Catalysed by bifunctional UDP-N-acetylglucosamine pyrophosphorylase / glucosamine-1-phosphate N-acetyltransferase: glmU (JHW44_06120), JHW44_14055.
(4) N-Acetyl-alpha-D-glucosamine 1-phosphate => UDP-N-acetyl-alpha-D-glucosamine. UTP + N-Acetyl-alpha-D-glucosamine 1-phosphate <=> Diphosphate + UDP-N-acetyl-alpha-D-glucosamine (R00416, EC 2.7.7.23). Catalysed by bifunctional UDP-N-acetylglucosamine pyrophosphorylase / glucosamine-1-phosphate N-acetyltransferase: glmU, JHW44_14055.
(5) UDP-N-acetyl-alpha-D-glucosamine => UDP-N-acetyl-3-(1-carboxyvinyl)-D-glucosamine. Phosphoenolpyruvate + UDP-N-acetyl-alpha-D-glucosamine <=> UDP-N-acetyl-3-(1-carboxyvinyl)-D-glucosamine + Orthophosphate (R00660, EC 2.5.1.7). Catalysed by UDP-N-acetylglucosamine 1-carboxyvinyltransferase: murA (JHW44_09250).
(6) UDP-N-acetyl-3-(1-carboxyvinyl)-D-glucosamine => UDP-N-acetylmuramate. UDP-N-acetylmuramate + NAD+ <=> UDP-N-acetyl-3-(1-carboxyvinyl)-D-glucosamine + NADH + H+ (R03191, EC 1.3.1.98). Catalysed by UDP-N-acetylmuramate dehydrogenase: murB (JHW44_10920). Alternatively: UDP-N-acetylmuramate + NADP+ <=> UDP-N-acetyl-3-(1-carboxyvinyl)-D-glucosamine + NADPH + H+ (R03192, EC 1.3.1.98). Catalysed by UDP-N-acetylmuramate dehydrogenase: murB.

## Reaction sequence 2
(1) D-Fructose 6-phosphate <=> D-Mannose 6-phosphate. D-Mannose 6-phosphate <=> D-Fructose 6-phosphate (R00772, EC 5.3.1.8). Catalysed by mannose-1-phosphate guanylyltransferase / mannose-6-phosphate isomerase: JHW44_10460.
(2) D-Mannose 6-phosphate <=> D-Mannose 1-phosphate (R01818, EC 5.4.2.8). Catalysed by phosphomannomutase: JHW44_13260.
(3) D-Mannose 1-phosphate <=> GDP-mannose. GTP + D-Mannose 1-phosphate <=> Diphosphate + GDP-mannose (R00885, EC 2.7.7.13). Catalysed by mannose-1-phosphate guanylyltransferase / mannose-6-phosphate isomerase: JHW44_10460.

## Reaction sequence 3
(1) UDP-glucose <=> UDP-alpha-D-galactose (R00291, EC 5.1.3.2). Catalysed by UDP-glucose 4-epimerase: galE (JHW44_13285).
(2) UDP-alpha-D-galactose <=> UDP-alpha-D-galactofuranose (R00505, EC 5.4.99.9). Catalysed by UDP-galactopyranose mutase: glf (JHW44_01090).

## Reaction sequence 4 (genes listed for only part of it)
(1) 1,6-Anhydro-N-acetyl-beta-muramate => N-Acetylmuramic acid 6-phosphate. ATP + 1,6-Anhydro-N-acetyl-beta-muramate + H2O <=> ADP + N-Acetylmuramic acid 6-phosphate (R12755, EC 2.7.1.170). Catalysed by anhydro-N-acetylmuramic acid kinase: JHW44_19105.
(2) N-Acetylmuramic acid 6-phosphate => N-Acetylmuramate. Reaction R11785. No gene is listed for this step.
(3) N-Acetylmuramate => N-Acetylmuramic acid alpha-1-phosphate. N-Acetylmuramate + ATP <=> N-Acetylmuramic acid alpha-1-phosphate + ADP (R11024, EC 2.7.1.221). Catalysed by N-acetylmuramate 1-kinase: tsaE (JHW44_00675).
(4) N-Acetylmuramic acid alpha-1-phosphate => UDP-N-acetylmuramate. N-Acetylmuramic acid alpha-1-phosphate + UTP <=> UDP-N-acetylmuramate + Diphosphate (R11025, EC 2.7.7.99). Catalysed by N-acetyl-alpha-D-muramate 1-phosphate uridylyltransferase: JHW44_00680.

## Reaction sequence 5 (genes listed for only part of it)
(1) alpha-D-Glucose => alpha-D-Glucose 6-phosphate. ATP + alpha-D-Glucose <=> ADP + alpha-D-Glucose 6-phosphate (R01786, EC 2.7.1.2). Catalysed by glucokinase: JHW44_00775.
(2) alpha-D-Glucose 6-phosphate <=> D-Glucose 1-phosphate. Reaction R00959. No gene is listed for this step.
(3) D-Glucose 1-phosphate <=> UDP-glucose. UTP + D-Glucose 1-phosphate <=> Diphosphate + UDP-glucose (R00289, EC 2.7.7.9). Catalysed by UTP--glucose-1-phosphate uridylyltransferase: JHW44_13290.

## Further reactions
- N-Acetyl-D-glucosamine => N-Acetyl-D-glucosamine 6-phosphate. ATP + N-Acetyl-D-glucosamine <=> ADP + N-Acetyl-D-glucosamine 6-phosphate (R01201, EC 2.7.1.59). Catalysed by N-acetylglucosamine kinase: JHW44_18800.
- UDP-N-acetyl-alpha-D-glucosamine <=> UDP-N-acetyl-D-mannosamine (R00420, EC 5.1.3.14). Catalysed by UDP-N-acetylglucosamine 2-epimerase (non-hydrolysing): wecB (JHW44_14050), wecB (JHW44_15115).
- N-Acetyl-D-glucosamine 6-phosphate => D-Glucosamine 6-phosphate. N-Acetyl-D-glucosamine 6-phosphate + H2O <=> D-Glucosamine 6-phosphate + Acetate (R02059, EC 3.5.1.25). Catalysed by N-acetylglucosamine-6-phosphate deacetylase: JHW44_18810.
- N-Acetyl-D-glucosamine => N-Acetyl-alpha-D-glucosamine 1-phosphate. N-Acetyl-D-glucosamine + ATP <=> N-Acetyl-alpha-D-glucosamine 1-phosphate + ADP (R08968, EC 2.7.1.162, 2.7.1.-). Catalysed by N-acetylmuramate 1-kinase: tsaE.
- Chitobiose => N-Acetyl-D-glucosamine. Chitobiose + H2O <=> 2 N-Acetyl-D-glucosamine (R00022, EC 3.2.1.52). Catalysed by beta-N-acetylhexosaminidase: nagZ (JHW44_11795); hexosaminidase: JHW44_18815.
- alpha-D-Glucose 6-phosphate <=> beta-D-Fructose 6-phosphate (R02740, EC 5.3.1.9). Catalysed by glucose-6-phosphate isomerase: pgi (JHW44_09200).
- alpha-D-Glucose 6-phosphate <=> D-Fructose 6-phosphate (R13199, EC 5.3.1.9). Catalysed by glucose-6-phosphate isomerase: pgi.
- D-Glucose 1-phosphate <=> ADP-glucose. ATP + D-Glucose 1-phosphate <=> Diphosphate + ADP-glucose (R00948, EC 2.7.7.27). Catalysed by glucose-1-phosphate adenylyltransferase: glgC (JHW44_13020).
- D-Glucose 1-phosphate => dTDP-glucose. dTTP + D-Glucose 1-phosphate <=> Diphosphate + dTDP-glucose (R02328, EC 2.7.7.24). Catalysed by glucose-1-phosphate thymidylyltransferase: rfbA (JHW44_01885).
- UDP-glucose => UDP-6-sulfoquinovose. UDP-glucose + Sulfite <=> UDP-6-sulfoquinovose + H2O (R05775, EC 3.13.1.1). Catalysed by UDP-sulfoquinovose synthase: JHW44_04660.
- UDP-L-arabinose <=> UDP-L-arabinofuranose (R09009, EC 5.4.99.9). Catalysed by UDP-galactopyranose mutase: glf.
- D-Mannose => D-Mannose 6-phosphate. Protein N(pi)-phospho-L-histidine + D-Mannose <=> Protein histidine + D-Mannose 6-phosphate (R02630, EC 2.7.1.191). Catalysed by mannose PTS system EIIA component: JHW44_03010.
- D-Fructose => D-Fructose 6-phosphate. ATP + D-Fructose <=> ADP + D-Fructose 6-phosphate (R00760, EC 2.7.1.4). Catalysed by fructokinase: JHW44_05210.

## Compounds on the reference map, across all species
UDP-glucose; D-Glucose; UDP-N-acetyl-alpha-D-glucosamine; UDP-alpha-D-galactose; D-Fructose 6-phosphate; D-Fructose; GDP-mannose; D-Glucose 1-phosphate; N-Acetyl-D-glucosamine; D-Mannose; UDP-glucuronate; D-Xylose; UDP-D-xylose; D-Glucuronate; UDP-N-acetyl-D-galactosamine; D-Arabinose; L-Arabinose; alpha-D-Glucose; D-Mannose 6-phosphate; GDP-L-fucose; D-Glucosamine; D-Galacturonate; D-Glucosamine 6-phosphate; N-Acetyl-D-glucosamine 6-phosphate; GDP-glucose; alpha-D-Galactose 1-phosphate; Chitin; ADP-glucose; CDP-glucose; UDP-D-galacturonate; D-Mannose 1-phosphate; N-Acetyl-D-mannosamine; alpha-D-Glucose 6-phosphate; Pectin; Chitosan; dTDP-glucose; UDP-L-arabinose; GDP-D-mannuronate; alpha-D-Galactose; L-Fucose; UDP-N-acetylmuramate; N-Acetyl-D-galactosamine; UDP-N-acetyl-D-mannosamine; UDP-apiose; Chitobiose; D-Galactosamine; GDP-L-galactose; 1,4-beta-D-Xylan; Arabinan; N-Acetylmuramate; L-Fucose 1-phosphate; UDP-alpha-D-galactofuranose; alpha-D-Xylose 1-phosphate; beta-L-Arabinose 1-phosphate; 1-Phospho-alpha-D-galacturonate; N-Acetyl-D-mannosamine 6-phosphate; N-Acetyl-alpha-D-glucosamine 1-phosphate; UDP-N-acetyl-3-(1-carboxyvinyl)-D-glucosamine; D-Glucuronate 1-phosphate; D-Glucosaminide; alpha-D-Glucosamine 1-phosphate; N-Acetyl-D-galactosamine 6-phosphate; D-Galactosamine 6-phosphate; UDP-6-sulfoquinovose; GDP-L-gulose; alpha-D-Arabinopyranose 1-phosphate; N-Acetylmuramic acid 6-phosphate; GDP-D-arabinopyranose; N-Acetyl-alpha-D-galactosamine 1-phosphate; UDP-L-arabinofuranose; 1,6-Anhydro-N-acetyl-beta-muramate; N-Acetylmuramic acid alpha-1-phosphate; alpha-D-Galactosamine 1-phosphate

Name of this pathway: Amino sugar and nucleotide sugar metabolism - Paracoccus seriniphilus
KEGG pathway psew00520
Class: Metabolism > Glycan biosynthesis and metabolism

## Modules complete in this genome
- UDP-GlcNAc biosynthesis, prokaryotes, Fru-6P => UDP-GlcNAc (M00909)
- UDP-MurNAc biosynthesis, Fru-6P => UDP-MurNAc (M00995)
- UDP-Galf biosynthesis, UDP-Glc => UDP-Galf (M01004)
- GDP-Man biosynthesis, Fru-6P => GDP-Man (M01000)

## Related pathways
- Glycolysis / Gluconeogenesis; Pentose and glucuronate interconversions; Fructose and mannose metabolism; Galactose metabolism; Ascorbate and aldarate metabolism; Starch and sucrose metabolism; Streptomycin biosynthesis; Polyketide sugar unit biosynthesis; Acarbose and validamycin biosynthesis; Lipopolysaccharide biosynthesis; Biosynthesis of various nucleotide sugars; Peptidoglycan biosynthesis
